L-arabinose degradation via L-ribulose in Streptomyces katrae

Class: Carbohydrate degradation. Proteins placed by automatic annotation (unreviewed entries).

Sub-pathway: D-xylulose 5-phosphate from L-arabinose (bacterial route)
Step 2 of 3: ribulokinase (EC 2.7.1.16). Genes: VR44_06875 (A0A0F4JRZ0)
  L-ribulose + ATP = L-ribulose 5-phosphate + ADP + H(+) [RHEA:22072]
